EMBL GEMs Xanthomonas gardneri ICMP7383: Fatty Acid Metabolism
Organism: Xanthomonas gardneri ICMP7383
3 reactions and 3 genes.
The model file names no subsystems; reactions are grouped by the subsystem or pathway that their identifiers have in BiGG, VMH, KEGG or MetaCyc, so a group may be only a fragment of its pathway.

reaction | equation | compartment | EC | gene rule | PMID
DESAT16: Palmitoyl CoA desaturase  n C160CoA   n C161CoA | H+ + Nicotinamide adenine dinucleotide phosphate - reduced + O2 + Palmitoyl-CoA (n-C16:0CoA) => 2 H2O + Hexadecenoyl-CoA (n-C16:1CoA) + Nicotinamide adenine dinucleotide phosphate | cytosol | 1.14.19.1 | XJ27_RS14260 [WP_074056491_1] or WP_081376442.1 | -
DESAT18: Stearoyl CoA desaturase  n C180CoA   n C181CoA | H+ + Nicotinamide adenine dinucleotide phosphate - reduced + O2 + Stearoyl-CoA (n-C18:0CoA) => 2 H2O + Nicotinamide adenine dinucleotide phosphate + Octadecenoyl-CoA (n-C18:1CoA) | cytosol | 1.14.19.1 | WP_081376442.1 | -
PLCD | H2O + Phosphatidyl 1D myo inositol => 1,2-Diacyl-sn-glycerol (dihexadecanoyl, n-C16:0) + H+ + 1D-myo-Inositol 1-phosphate | cytosol | - | WP_074056784.1 | -

Genes: XJ27_RS14260, WP_081376442.1, WP_074056784.1